# Cell cycle organisation > cell cycle control > regulation > MuvB/DREAM regulatory complexes > E2F-DP dimer > component DPa/b

Organism: Brassica rapa
Source: MapMan bin assignment (PLAZA 5.0)

Genes assigned to this bin (3):
- BraA10t45294Z
- BraA03t09460Z
- BraA03t09498Z

Identifier: 13.1.2.1.4.2
Parent bin: Cell cycle organisation > cell cycle control > regulation > MuvB/DREAM regulatory complexes > E2F-DP dimer
